D-ribose degradation in Collinsella tanakaei YIT 12063

Class: Carbohydrate metabolism. Proteins placed by automatic annotation (unreviewed entries).

Sub-pathway: D-ribose 5-phosphate from beta-D-ribopyranose
Step 2 of 2: ribokinase (EC 2.7.1.15). Genes: rbsK (HMPREF9452_01097, G1WID4)
  D-ribose + ATP = D-ribose 5-phosphate + ADP + H(+) [RHEA:13697]
